Phospholipid metabolism in Herbiconiux flava

Class: Lipid metabolism. Proteins placed by automatic annotation (unreviewed entries).

Other members. Genes: BJ984_001988 (A0A852SPZ7), BJ984_002098 (A0A852SQC0)
